Protein homeostasis > proteolysis > serine-type peptidase activities > S9-class plastidial glutamyl peptidase (CGEP)
Allium sativum, MapMan bin assignment (PLAZA 5.0)

Identifier: 19.4.2.10
Parent bin: Protein homeostasis > proteolysis > serine-type peptidase activities

Genes assigned to this bin (1):
- Asa8G03395
